Organism: Amaranthus hypochondriacus
Source: PlantRegMap
Method: promoter scan with the factor's binding motif, no further support

Genes with the motif in their promoter (177):
AHYPO_015970, AHYPO_012964, AHYPO_022003, AHYPO_020646, AHYPO_021619, AHYPO_004380, AHYPO_020094, AHYPO_014271, AHYPO_001583, AHYPO_019399, AHYPO_006351, AHYPO_022073, AHYPO_018627, AHYPO_009315, AHYPO_022571, AHYPO_012951, AHYPO_012028, AHYPO_017062, AHYPO_007352, AHYPO_002991, AHYPO_012123, AHYPO_000930, AHYPO_005640, AHYPO_004726, AHYPO_008949,
AHYPO_005447, AHYPO_011436, AHYPO_004888, AHYPO_020036, AHYPO_011993, AHYPO_014958, AHYPO_015482, AHYPO_019595, AHYPO_014554, AHYPO_012137, AHYPO_003109, AHYPO_013086, AHYPO_015163, AHYPO_011237, AHYPO_005585, AHYPO_011593, AHYPO_019083, AHYPO_008108, AHYPO_012581, AHYPO_011930, AHYPO_011813, AHYPO_009361, AHYPO_007024, AHYPO_000402, AHYPO_000493,
AHYPO_008193, AHYPO_020533, AHYPO_020282, AHYPO_011604, AHYPO_002012, AHYPO_011679, AHYPO_020796, AHYPO_003746, AHYPO_017698, AHYPO_013776, AHYPO_013192, AHYPO_004258, AHYPO_009127, AHYPO_006977, AHYPO_014205, AHYPO_006948, AHYPO_011471, AHYPO_006584, AHYPO_009733, AHYPO_002317, AHYPO_016983, AHYPO_013329, AHYPO_002526, AHYPO_013408, AHYPO_006338,
AHYPO_020597, AHYPO_014243, AHYPO_012045, AHYPO_005053, AHYPO_002499, AHYPO_009839, AHYPO_020544, AHYPO_006111, AHYPO_019801, AHYPO_000329, AHYPO_009740, AHYPO_016835, AHYPO_006243, AHYPO_015828, AHYPO_001121, AHYPO_012344, AHYPO_012064, AHYPO_013348, AHYPO_021614, AHYPO_018361, AHYPO_013817, AHYPO_015931, AHYPO_019530, AHYPO_013478, AHYPO_015164,
AHYPO_014628, AHYPO_017967, AHYPO_004490, AHYPO_001947, AHYPO_019671, AHYPO_004734, AHYPO_014592, AHYPO_022250, AHYPO_018312, AHYPO_002536, AHYPO_021489, AHYPO_022995, AHYPO_006386, AHYPO_007750, AHYPO_013722, AHYPO_005410, AHYPO_001120, AHYPO_006457, AHYPO_020691, AHYPO_006553, AHYPO_021276, AHYPO_001584, AHYPO_021207, AHYPO_021221, AHYPO_002306,
AHYPO_009225, AHYPO_006927, AHYPO_006011, AHYPO_018603, AHYPO_019389, AHYPO_003859, AHYPO_013327, AHYPO_013529, AHYPO_011366, AHYPO_011807, AHYPO_003110, AHYPO_003409, AHYPO_003000, AHYPO_011211, AHYPO_022785, AHYPO_019728, AHYPO_006305, AHYPO_015669, AHYPO_017218, AHYPO_006062, AHYPO_011624, AHYPO_003236, AHYPO_016058, AHYPO_006834, AHYPO_010241,
AHYPO_020047, AHYPO_001155, AHYPO_000598, AHYPO_013918, AHYPO_020582, AHYPO_008908, AHYPO_016232, AHYPO_002672, AHYPO_016334, AHYPO_004277, AHYPO_003927, AHYPO_020208, AHYPO_005311, AHYPO_022719, AHYPO_002528, AHYPO_015044, AHYPO_018262, AHYPO_018065, AHYPO_020823, AHYPO_003725, AHYPO_020417, AHYPO_022022, AHYPO_004533, AHYPO_000982, AHYPO_006333,
AHYPO_022528, AHYPO_002863

Regulon: AHYPO_005927 targets
